Bradi1g06970 targets
Brachypodium distachyon, PlantRegMap

Method: promoter motif matches that lie in conserved elements or pass the FunTFBS conservation filter

Targets with a functional binding site (FunTFBS) (13):
Bradi1g74900, Bradi2g48590, Bradi1g35840, Bradi5g16360, Bradi1g34707, Bradi5g09051, Bradi2g04010, Bradi3g12720, Bradi1g51203, Bradi5g13870, Bradi5g13880, Bradi5g16370, Bradi2g22260

Targets with a motif in a conserved element (73):
Bradi1g03972, Bradi1g09140, Bradi1g12910, Bradi1g18310, Bradi1g19300, Bradi1g19550, Bradi1g20820, Bradi1g23110, Bradi1g24747, Bradi1g25370, Bradi1g27735, Bradi1g28031, Bradi1g30130, Bradi1g42340, Bradi1g44810, Bradi1g48250, Bradi1g50567, Bradi1g53295, Bradi1g56930, Bradi1g65467, Bradi1g66780, Bradi1g71090, Bradi1g71100, Bradi1g74700, Bradi2g02230,
Bradi2g03730, Bradi2g04370, Bradi2g04390, Bradi2g04397, Bradi2g04590, Bradi2g06730, Bradi2g08700, Bradi2g12140, Bradi2g13523, Bradi2g18440, Bradi2g21750, Bradi2g35890, Bradi2g38481, Bradi2g45470, Bradi2g48160, Bradi2g50030, Bradi2g50860, Bradi2g53700, Bradi2g54580, Bradi2g58390, Bradi2g58420, Bradi2g61330, Bradi3g17140, Bradi3g17147, Bradi3g19870,
Bradi3g32770, Bradi3g33341, Bradi3g45380, Bradi3g53120, Bradi3g53430, Bradi3g55170, Bradi3g58840, Bradi4g00590, Bradi4g01250, Bradi4g04315, Bradi4g04560, Bradi4g06280, Bradi4g10748, Bradi4g33323, Bradi4g35520, Bradi4g35530, Bradi4g37608, Bradi5g03086, Bradi5g11682, Bradi5g15705, Bradi5g16625, Bradi5g21895, Bradi5g25983
